Organism: Vidua chalybeata. Proteins placed by automatic annotation (unreviewed entries).

Sub-pathway: CTP from UDP
Step 2 of 2: CTP synthase (glutamine hydrolyzing) (EC 6.3.4.2). Genes: Ctps1 (VIDCHA_R15060, A0A851K602), Ctps2 (VIDCHA_R11729, A0A851KQL5)
  UTP + L-glutamine + ATP + H2O = CTP + L-glutamate + ADP + phosphate + 2 H(+) [RHEA:26426]

Pathway: CTP biosynthesis via de novo pathway (pyrimidine metabolism) in Vidua chalybeata.
